(R)-pantothenate biosynthesis in Floricoccus tropicus

Class: Cofactor biosynthesis. Proteins placed by automatic annotation (unreviewed entries).

Sub-pathway: (R)-pantoate from 3-methyl-2-oxobutanoate
Step 2 of 2: 2-dehydropantoate 2-reductase (EC 1.1.1.169). Genes: BG261_09200 (A0A1E8GPW4)
  (R)-pantoate + NADP(+) = 2-dehydropantoate + NADPH + H(+) [RHEA:16233]
